Organism: Microlunatus elymi. Proteins placed by automatic annotation (unreviewed entries).

Member: cytochrome-c oxidase (EC 7.1.1.9). Genes: ctaD (FOE78_13875, A0A516Q087), ctaD (FOE78_18680, A0A516Q658)
  4 Fe(II)-[cytochrome c] + O2 + 8 H(+)(in) = 4 Fe(III)-[cytochrome c] + 2 H2O + 4 H(+)(out) [RHEA:11436]

Pathway: oxidative phosphorylation (energy metabolism) in Microlunatus elymi.
